Pathway: Phosphonate and phosphinate metabolism - Afipia carboxidovorans OM4
KEGG pathway oco00440
Organism: Afipia carboxidovorans OM4 (Prokaryotes > Bacteria > Alphaproteobacteria > Afipia)
Derived from the reference map by orthology, which does not show that the pathway is active here.
Class: Metabolism > Metabolism of other amino acids

Reactions:
- Phosphonoacetate => Acetate. Phosphonoacetate + H2O <=> Acetate + Orthophosphate (R00318, EC 3.11.1.2). Catalysed by phosphonoacetate hydrolase: OCA4_c12270.
- alpha-D-Ribose 1,2-cyclic phosphate 5-phosphate => D-Ribose 1,5-bisphosphate. alpha-D-Ribose 1,2-cyclic phosphate 5-phosphate + H2O <=> D-Ribose 1,5-bisphosphate (R10205, EC 3.1.4.55). Catalysed by phosphoribosyl 1,2-cyclic phosphate phosphodiesterase: OCA4_c19050.
